Multi-process regulation > phosphatidylinositol and inositol phosphate system
Cucumis sativus, MapMan bin assignment (MapMan store resource 536)

Identifier: 27.6
Parent bin: Multi-process regulation
Child terms with annotated genes: Multi-process regulation > phosphatidylinositol and inositol phosphate system > biosynthesis (43); Multi-process regulation > phosphatidylinositol and inositol phosphate system > degradation (32); Multi-process regulation > phosphatidylinositol and inositol phosphate system > phosphatidylinositol 3,5-bisphosphate signalling (8)

Multi-process regulation > phosphatidylinositol and inositol phosphate system > biosynthesis (43):
- csav3_3g039760
- csav3_5g037840
- csav3_2g026110
- csav3_5g036790
- csav3_3g048980
- csav3_2g024650
- csav3_3g008320
- csav3_6g041660
- csav3_4g009340
- csav3_5g037850
- csav3_6g045630
- csav3_7g023410
- csav3_6g037410
- csav3_2g016120
- csav3_3g001540
- csav3_4g028490
- csav3_2g030590
- csav3_4g032150
- csav3_3g011890
- csav3_3g045400
- csav3_1g038830
- csav3_6g007210
- csav3_7g030920
- csav3_1g013510
- csav3_4g004810
- csav3_5g023290
- csav3_5g024510
- csav3_2g007130
- csav3_2g036570
- csav3_4g002480
- csav3_ung190490
- csav3_2g028930
- csav3_6g003890
- csav3_5g033530
- csav3_3g028150
- csav3_2g036580
- csav3_3g036240
- csav3_4g029250
- csav3_7g007200
- csav3_2g014550
- csav3_3g019360
- csav3_6g035900
- csav3_4g029670

Multi-process regulation > phosphatidylinositol and inositol phosphate system > degradation (32):
- csav3_1g044310
- csav3_7g034090
- csav3_6g022770
- csav3_2g013520
- csav3_3g035120
- csav3_5g010130
- csav3_5g027710
- csav3_3g013080
- csav3_5g029520
- csav3_4g032510
- csav3_2g032910
- csav3_6g004580
- csav3_1g017150
- csav3_6g001840
- csav3_3g041880
- csav3_7g008330
- csav3_2g013590
- csav3_5g017110
- csav3_6g043500
- csav3_3g033610
- csav3_2g033000
- csav3_1g036210
- csav3_6g047860
- csav3_6g045600
- csav3_6g004970
- csav3_7g034100
- csav3_1g036200
- csav3_3g041100
- csav3_1g017100
- csav3_7g027760
- csav3_3g002010
- csav3_6g048460

Multi-process regulation > phosphatidylinositol and inositol phosphate system > phosphatidylinositol 3,5-bisphosphate signalling (8):
- csav3_1g044910
- csav3_2g033000
- csav3_3g015840
- csav3_5g013590
- csav3_5g036990
- csav3_7g021690
- csav3_7g026570
- csav3_7g033960
